Organism: Tetrasphaera HKS02, genome GCF_009707485.1 (Actinomycetota); 7 of 16 orthologous groups of one pathway present.

- RpoA, DNA-directed RNA polymerase, alpha subunit/40 kD subunit (COG0202): GKE56_RS10240 (WP_154684463.1, 350 aa)
- RpoB, DNA-directed RNA polymerase, beta subunit/140 kD subunit (COG0085): GKE56_RS10420 (WP_154684486.1, 1158 aa)
- RpoC, DNA-directed RNA polymerase, beta' subunit/160 kD subunit (COG0086): GKE56_RS10415 (WP_154684485.1, 1292 aa)
- RpoD, DNA-directed RNA polymerase, sigma subunit (sigma70/sigma32) (COG0568): GKE56_RS06870 (WP_230209297.1, 548 aa)
- RpoE, DNA-directed RNA polymerase specialized sigma subunit, sigma24 family (COG1595): GKE56_RS02210 (WP_154683164.1, 328 aa), GKE56_RS02610 (WP_195908217.1, 183 aa), GKE56_RS02710 (WP_154683243.1, 309 aa), GKE56_RS05935 (WP_154683751.1, 292 aa), GKE56_RS06295 (WP_154683809.1, 181 aa), GKE56_RS06960 (WP_154683919.1, 486 aa), GKE56_RS08820 (WP_195908061.1, 210 aa), GKE56_RS09920 (WP_230209311.1, 213 aa), GKE56_RS11075 (WP_154684590.1, 205 aa), GKE56_RS12435 (WP_304650398.1, 191 aa), GKE56_RS12710 (WP_154684849.1, 161 aa), GKE56_RS13080 (WP_230208963.1, 197 aa), GKE56_RS13790 (WP_230208982.1, 214 aa), GKE56_RS14905 (WP_195908153.1, 205 aa), GKE56_RS14935 (WP_154685220.1, 518 aa), GKE56_RS15655 (WP_154685332.1, 170 aa), GKE56_RS16610 (WP_154685493.1, 183 aa)
- RpoZ, DNA-directed RNA polymerase, subunit K/omega (COG1758): GKE56_RS03495 (WP_154683371.1, 87 aa)
- FliA, DNA-directed RNA polymerase specialized sigma subunit (COG1191): GKE56_RS05375 (WP_154683659.1, 277 aa), GKE56_RS09190 (WP_230208859.1, 280 aa)
Not found in this genome: RpoE (COG3343), RpoEps (COG5503), RpoF (COG1460), RpoN (COG1508), RPB5 (COG2012), RPB7 (COG1095), RPB9 (COG1594), RPB11 (COG1761), RPC10 (COG1996)

Pathway or system: RNA polymerase.
